L-lysine degradation via saccharopine pathway in Sphingomonas leidyi

Class: Amino-acid degradation. Proteins placed by automatic annotation (unreviewed entries).

Sub-pathway: glutaryl-CoA from L-lysine
Step 6 of 6: dihydrolipoyllysine-residue succinyltransferase (EC 2.3.1.61). Genes: FHR20_002203 (A0A7X5UZR5)
  N(6)-[(R)-dihydrolipoyl]-L-lysyl-[protein] + succinyl-CoA = N(6)-[(R)-S(8)-succinyldihydrolipoyl]-L-lysyl-[protein] + CoA [RHEA:15213]
